L-ascorbate biosynthesis in Nocardioides ginsengisegetis

Class: Cofactor biosynthesis. Proteins placed by automatic annotation (unreviewed entries).

Other members. Genes: FB382_002079 (A0A7W3P9Q5)
